A KEGG organism pathway
Organism: Spirosoma foliorum (Prokaryotes > Bacteria > Bacteroidota > Spirosoma)
Genes are placed on KEGG's reference pathway by orthology. The organism may not use every step.

Reaction sequence 1
1. Propanoyl-CoA => (S)-Methylmalonyl-CoA. ATP + Propanoyl-CoA + HCO3- <=> ADP + Orthophosphate + (S)-Methylmalonyl-CoA (R01859, EC 6.4.1.3). Catalysed by propionyl-CoA carboxylase beta subunit: H3H32_16675.
2. (S)-Methylmalonyl-CoA <=> (R)-Methylmalonyl-CoA. (R)-Methylmalonyl-CoA <=> (S)-Methylmalonyl-CoA (R02765, EC 5.1.99.1). Catalysed by methylmalonyl-CoA/ethylmalonyl-CoA epimerase: mce (H3H32_33005).
3. (R)-Methylmalonyl-CoA <=> Succinyl-CoA (R00833, EC 5.4.99.2). Catalysed by methylmalonyl-CoA mutase: H3H32_25640.

Further reactions
  Propanoyl-CoA <=> Propenoyl-CoA. Electron-transferring flavoprotein + Propanoyl-CoA <=> Reduced electron-transferring flavoprotein + Propenoyl-CoA (R04432, EC 1.3.8.1). Catalysed by butyryl-CoA dehydrogenase: H3H32_23510.
  Propenoyl-CoA <=> 3-Hydroxypropionyl-CoA. 3-Hydroxypropionyl-CoA <=> Propenoyl-CoA + H2O (R03045, EC 4.2.1.17). Catalysed by 3-hydroxyacyl-CoA dehydrogenase / enoyl-CoA hydratase / 3-hydroxybutyryl-CoA epimerase: H3H32_28025.
  3-Oxopropanoate => Acetyl-CoA. 3-Oxopropanoate + CoA + NAD+ <=> Acetyl-CoA + CO2 + NADH + H+ (R00705, EC 1.2.1.18, 1.2.1.27). Catalysed by malonate-semialdehyde dehydrogenase (acetylating) / methylmalonate-semialdehyde dehydrogenase: H3H32_12500.
  3-Oxopropanoate => Acetyl-CoA. 3-Oxopropanoate + CoA + NADP+ <=> Acetyl-CoA + CO2 + NADPH + H+ (R00706, EC 1.2.1.18). Catalysed by malonate-semialdehyde dehydrogenase (acetylating) / methylmalonate-semialdehyde dehydrogenase: H3H32_12500.
  (Z)-But-2-ene-1,2,3-tricarboxylate <=> (2S,3R)-3-Hydroxybutane-1,2,3-tricarboxylate. (2S,3R)-3-Hydroxybutane-1,2,3-tricarboxylate <=> (Z)-But-2-ene-1,2,3-tricarboxylate + H2O (R04425, EC 4.2.1.99). Catalysed by aconitate hydratase 2 / 2-methylisocitrate dehydratase: H3H32_07270; aconitate hydratase A / 2-methylisocitrate dehydratase: H3H32_12405.
  Propanoyl-CoA <=> Propionyladenylate. Propionyladenylate + CoA <=> AMP + Propanoyl-CoA (R00926, EC 6.2.1.1). Catalysed by acetyl-CoA synthetase: acs (H3H32_05890).
  Propionyladenylate <=> Propanoate. ATP + Propanoate <=> Diphosphate + Propionyladenylate (R01354, EC 6.2.1.1). Catalysed by acetyl-CoA synthetase: acs.
  Enzyme N6-(dihydrolipoyl)lysine => Enzyme N6-(lipoyl)lysine. Enzyme N6-(dihydrolipoyl)lysine + NAD+ <=> Enzyme N6-(lipoyl)lysine + NADH + H+ (R07618, EC 1.8.1.4). Catalysed by dihydrolipoyl dehydrogenase: lpdA (H3H32_27430), lpdA (H3H32_32480).
  Propanoate <=> Propanoyl phosphate. ATP + Propanoate <=> ADP + Propanoyl phosphate (R01353, EC 2.7.2.1). Catalysed by acetate kinase: H3H32_24065.
  Acetyl-CoA => Malonyl-CoA. ATP + Acetyl-CoA + HCO3- <=> ADP + Orthophosphate + Malonyl-CoA (R00742, EC 6.4.1.2). Catalysed by acetyl-CoA carboxylase, biotin carboxylase subunit: accC (H3H32_30760); acetyl-CoA carboxylase carboxyl transferase subunit alpha: H3H32_15925; acetyl-CoA carboxylase carboxyl transferase subunit beta: H3H32_00150, H3H32_36990; acetyl-CoA carboxylase biotin carboxyl carrier protein: accB (H3H32_30765).
  (S)-Methylmalonate semialdehyde => Propanoyl-CoA. (S)-Methylmalonate semialdehyde + CoA + NAD+ <=> Propanoyl-CoA + CO2 + NADH + H+ (R00935, EC 1.2.1.27). Catalysed by malonate-semialdehyde dehydrogenase (acetylating) / methylmalonate-semialdehyde dehydrogenase: H3H32_12500.
  Succinate <=> Succinyl-CoA. ATP + Succinate + CoA <=> ADP + Orthophosphate + Succinyl-CoA (R00405, EC 6.2.1.5). Catalysed by succinyl-CoA synthetase alpha subunit: sucD (H3H32_20790); succinyl-CoA synthetase beta subunit: sucC (H3H32_17890).

The pathway described above: Propanoate metabolism - Spirosoma foliorum
KEGG pathway sfol00640
Class: Metabolism > Carbohydrate metabolism
